EMBL GEMs Neptunomonas antarctica S3 22: Transport, Outer Membrane
Organism: Neptunomonas antarctica S3 22
19 reactions and 6 genes.
The model file names no subsystems; reactions are grouped by the subsystem or pathway that their identifiers have in BiGG, VMH, KEGG or MetaCyc, so a group may be only a fragment of its pathway.

reaction | equation | compartment | EC | gene rule | PMID
3-methylbutanoic acid transport via diffusion (extracellular to periplasm) | 3-Methylbutanoic acid [extracellular space] <-> 3-Methylbutanoic acid [periplasm] | several | - | WP_054342939.1 | -
4-hydroxybenzaldehyde transport via diffusion (extracellular to periplasm) | 4-Hydroxybenzaldehyde [extracellular space] <-> 4-Hydroxybenzaldehyde [periplasm] | several | - | WP_054342939.1 | -
Arsenate transporter (extracellular to periplasm) | Arsenate [extracellular space] <-> Arsenate [periplasm] | several | - | WP_054342939.1 | -
Benzaldehyde transport via diffusion (Extra-organism to periplasm) | Benzaldehyde [periplasm] <-> Benzaldehyde [extracellular space] | several | - | WP_054342939.1 | -
Catechol transport via diffusion  extracellular to periplasm | Catechol [extracellular space] <-> Catechol [periplasm] | several | - | - | -
CHOLS LPAREN ex RPAREN | Choline sulfate [extracellular space] <-> Choline sulfate [periplasm] | several | - | WP_054340828.1 | -
Guanine transport via diffusion (extracellular to periplasm) | Guanine [extracellular space] <-> Guanine [periplasm] | several | - | WP_054342939.1 | -
Bicarbonate transport via diffusion (extracellular to periplasm) | Bicarbonate [extracellular space] <-> Bicarbonate [periplasm] | several | - | - | -
4-hydroxyphenylacetate transport via diffusion (extracellular to periplasm) | 4-Hydroxyphenylacetate [extracellular space] <-> 4-Hydroxyphenylacetate [periplasm] | several | - | - | -
Isobutyrate transport via diffusion (extracellular to periplasm) | Isobutyrate [extracellular space] <-> Isobutyrate [periplasm] | several | - | WP_054342939.1 | -
KDO(2)-lipid IV A transport via vector (periplasm to extracellular) | KDO(2)-lipid IV(A) [periplasm] -> KDO(2)-lipid IV(A) [extracellular space] | several | - | - | -
Oxalate:Formate antiporter (extracellular to periplasm) | Oxalate [extracellular space] <-> Oxalate [periplasm] | several | - | WP_054342939.1 | -
Propanol transport via diffusion (extracellular to periplasm) | 1-Propanol [extracellular space] <-> 1-Propanol [periplasm] | several | - | WP_054342939.1 | -
Salmochelin S4 Fe III transport via ton system extracellular | H+ [periplasm] + Salmochelin-S4-Fe-III [extracellular space] -> H+ [cytosol] + Salmochelin-S4-Fe-III [periplasm] | several | - | - | -
Toluene  outer membrane porin transport | Toluene [extracellular space] <-> Toluene [periplasm] | several | - | WP_054340218.1 or WP_054342939.1 | -
Novobiocin transport via diffusion (extracellular to periplasm) | Novobiocin [extracellular space] <-> Novobiocin [periplasm] | several | - | none (spontaneous) | -
Novobiocin transport via TolC system | H+ [periplasm] + Novobiocin [periplasm] -> H+ [cytosol] + Novobiocin [extracellular space] | several | - | WP_054340284.1 and WP_054341596.1 and WP_054341597.1 | -
Rifampin transport via diffusion (extracellular to periplasm) | Rifampin [extracellular space] <-> Rifampin [periplasm] | several | - | none (spontaneous) | -
Rifampin transport via TolC system | H+ [periplasm] + Rifampin [periplasm] -> H+ [cytosol] + Rifampin [extracellular space] | several | - | WP_054340284.1 and WP_054341596.1 and WP_054341597.1 | -

Genes: WP_054342939.1, WP_054340828.1, WP_054340284.1, WP_054341596.1, WP_054341597.1, WP_054340218.1